Pyridoxal phosphate biosynthesis in Gloeocapsa PCC 7428

Genome GCF_000317555.1 (Cyanobacteriota); 4 of 8 orthologous groups present.

- dxs, Deoxyxylulose-5-phosphate synthase (COG1154; EC 2.2.1.7): GLO7428_RS04335 (WP_015187343.1, 635 aa)
- pdxA, 4-hydroxy-L-threonine phosphate dehydrogenase PdxA (COG1995; EC 1.1.1.262): GLO7428_RS15600 (WP_015189533.1, 362 aa)
- pdxJ, Pyridoxine 5'-phosphate synthase PdxJ (COG0854; EC 2.6.99.2): GLO7428_RS05355 (WP_015187543.1, 240 aa)
- pdxH, Pyridoxine/pyridoxamine 5'-phosphate oxidase (COG0259; EC 1.4.3.5): GLO7428_RS01900 (WP_015186861.1, 214 aa)
Not found in this genome: PdxB (COG1052), pdxK (COG2240), SNZ1 (COG0214), SNZ2 (COG0311)
